Organism: Rattus norvegicus (translated from human by orthology)

Regulation collected from pathway and interaction resources:
- A6HC66 induces transcription of [this gene product] [SIGNOR; PMID 32938217]
- Epas1 induces transcription of [this gene product] [PAZAR, SIGNOR, DoRothEA confidence D; PMID 32938217]
- Foxp3 regulates transcription of [this gene product] [HTRIdb; PMID 20554955]

Target: Kdm6b
Identifier: A0A8I6AFH2